UDP-alpha-D-xylose biosynthesis in Penicillium solitum

Class: Nucleotide-sugar biosynthesis. Proteins placed by automatic annotation (unreviewed entries).

Other members. Genes: PENSOL_c008G06009 (A0A1V6RC29)
